Organism: Rattus norvegicus (translated from human by orthology)
Evidence: text mining, prediction, high-throughput screens or automatic expansion of pathway diagrams; not curated as such by hand

Text-mined or predicted regulation:
- Transcription factors without a cited paper, each regulates transcription of [this gene product]: A0A8I5ZMQ8, A6IHU9, Egr1, Esr1, Ets1, Fos, Mitf, Tfap2c [PAZAR, DoRothEA confidence D]; Nr2f1 [ReMap, DoRothEA confidence D]; Tal1 [ARACNe-GTEx, PAZAR, DoRothEA confidence D]; Zfp263 [ENCODE-proximal, PAZAR, DoRothEA confidence D]

Target: A6HS12
Identifier: A6HS12